Organism: Musa balbisiana
Source: MbalbisianaCyc enzyme list, placed on PMN pathways by enzyme name (computationally predicted pathway/genome database)

Reaction steps:
1. oryzalexin D + NAD(P)+ => oryzalexin B + NAD(P)H + H+ (EC 1.1.1.-)
   enzyme: oryzalexin B synthase, encoded by ITC1587_BCHR8_G22116
2. oryzalexin B + NAD(P)+ => oryzalexin C + NAD(P)H + H+ (EC 1.1.1.-)
   no enzyme is linked to this step in the database
3. oryzalexin D + NAD(P)+ => oryzalexin A + NAD(P)H + H+ (EC 1.1.1.-)
   no enzyme is linked to this step in the database
4. oryzalexin A + NAD(P)+ => oryzalexin C + NAD(P)H + H+ (EC 1.1.1.-)
   enzyme: oryzalexin C synthase, encoded by ITC1587_BCHR8_G22116

Genes (1): ITC1587_BCHR8_G22116

The pathway described above is: oryzalexin A, B, and C biosynthesis

Identifier: PWY-7489
Pathway class: Terpenoid Phytoalexin Biosynthesis
Linked pathways: oryzalexin D -> oryzalexin D and E biosynthesis
Expected taxonomic range: Poaceae
Expected taxonomic range: Poaceae
References: PMID 20890488, 19662496, 20921179, 11935017, 11935018, 16381966, 17872948, 12005050, 21985968, 23795884, 17634747, 17480080

Summary (from the reference record of this pathway):
Oryzalexine such as oryzalexin A, oryzalexin B, oryzalexin C (this pathway) and oryzalexin D and oryzalexin E (see oryzalexin D and E biosynthesis) are inducible phytoalexins occurring in rice (Oryza sativa) which originate from geranylgeranyl diphosphate formed via the MEP-pathway (see superpathway of geranylgeranyl diphosphate biosynthesis II (via MEP)) [PMID 17634747]. They belong to the labdane-related diterpenoids [PMID 20890488] which have become an well researched subject because of the genetic clusters in rice which coordinate their biosyntheses [PMID 20921179] and are still considered a rare occurrence in the plant kingdom [PMID 19662496]. Oryzalexin A, oryzalexin B and oryzalexin C has been isolated from rice and shown to inhibit spore germination and germ tube growth of the blast fungus Pyricularia oryzae (now renamed to Magnaporthe grisea). Rice is one of the most important food plant in the world and the principal food crop in the lower-income countries which is mirrored in the extensive scientific literature, the sequencing of the genome of its two cultivars indica [PMID 11935017] and japonica [PMID 11935018] and the existence of curated databases involved in the annotation of genes, enzymes and pathways [PMID 16381966]. The oryzalexin A, B, and C biosynthesis pathway has been the subject of a PhD thesis which has not yet been published in peer reviewed journals and remains to be substantiated by the scientific community. However, the results are in line with published data [PMID 17872948, 12005050] and have been obtained by methods and materials used in other publications of the author (e.g. [PMID 21985968, 23795884]). The pathway describes the identification, purification, recombinant expression and biochemical characterization of oryzalexin synthases involved in the ketonization of oryzalexin D towards the formation of oryzalexin A, oryzalexin B and oryzalexin C. The enzymes in question have been codon optimized, N-terminally modified for bacterial expression and introduced to an modular metabolic engineered system in E. coli [PMID 17480080]. The three short chain dehydrogenase/reductases (SDR), i.e. MAS and its two paralogs MASL1 and MASL2 characterized in the study have the distinctive motifs typical for SDR's. MAS and MASL1 are also located in the gene cluster on chromosome 4 which coordinates the biosynthesis of momilactone A. MAS was shown to carry out the dehydrogenation of 3β-hydroxy-9β-pimara-7,15-diene-19,6β-olide at the 3-position yielding momilactone A as it has been shown before [PMID 17872948, 12005050] but was also able to catalyze the dehydrogenation of oryzalexin D and oryzalexin A at the 3-position yielding oryzalexin B and oryzalexin C, respectively. The same reactions are catalyzed by MASL1 indicating for the first time that genes (MAS, MASL1) of the momilactone biosynthetic gene cluster can act outside of a designated cluster. In contrary to MAS and MASL1 being restricted to the C3α-ketonization, MASL2 can carry out the hydroxyl oxidation at the C3α and C7β position of oryzalexin D yielding the respective ketone derivatives oryzalexin B and oryzalexin A. Moreover, MASL2 can further ketonize the 7β hydroxyl group of oryzalexin B and the 3α-hydroxyl group of oryzalexin A, in both cases forming oryzalexin C.
